Organism: Aspergillus homomorphus CBS 101889. Proteins placed by automatic annotation (unreviewed entries).

Sub-pathway: L-arginine from L-ornithine and carbamoyl phosphate
Step 3 of 3: argininosuccinate lyase (EC 4.3.2.1). Genes: BO97DRAFT_390855 (A0A395I0C1)
  2-(N(omega)-L-arginino)succinate = fumarate + L-arginine [RHEA:24020]

Sub-pathway: N(2)-acetyl-L-ornithine from L-glutamate
Step 1 of 4: amino-acid N-acetyltransferase (EC 2.3.1.1). Genes: BO97DRAFT_367929 (A0A395HYJ4)
  L-glutamate + acetyl-CoA = N-acetyl-L-glutamate + CoA + H(+) [RHEA:24292]
Step 1 of 4: amino-acid N-acetyltransferase (EC 2.3.1.1); glutamate N-acetyltransferase (EC 2.3.1.35). Genes: BO97DRAFT_441714 (A0A395I4W5)
  L-glutamate + acetyl-CoA = N-acetyl-L-glutamate + CoA + H(+) [RHEA:24292]
  N(2)-acetyl-L-ornithine + L-glutamate = N-acetyl-L-glutamate + L-ornithine [RHEA:15349]

Not placed at a step:
Other members. Genes: BO97DRAFT_369263 (A0A395HX17), BO97DRAFT_184093 (A0A395I7Q9), BO97DRAFT_402976 (A0A395IEJ8)

Pathway: L-arginine biosynthesis (amino-acid biosynthesis) in Aspergillus homomorphus CBS 101889.
